# Virion - Rotavirus - Cuculus canorus (common cuckoo)
KEGG pathway cuca03271
Organism: Cuculus canorus (common cuckoo) (Eukaryotes > Animals > Birds > other Neoaves)
Genes are placed on KEGG's reference pathway by orthology. The organism may not use every step.
Only part of this genome's gene assignments is listed here.
Class: Genetic Information Processing > Information processing in viruses

Genes:
  ITGB1 (104066646): integrin beta-1 [K05719]
  ITGA2 (104054794): integrin alpha-2 [K06481]
